Organism: Mus musculus (translated from human by orthology)
Evidence: text mining, prediction, high-throughput screens or automatic expansion of pathway diagrams; not curated as such by hand

Text-mined or predicted regulation:
- Esr1 (Estrogen receptor) regulates transcription of [this gene product] [HTRIdb, PAZAR, DoRothEA confidence D; PMID 18414489]
- Transcription factors without a cited paper, each regulates transcription of [this gene product]: Cebpa, Ctcf, E2f1, Foxa1, Gata3, Hnf4a, Mitf, Prdm14, Stat1, Tfap2c [PAZAR, DoRothEA confidence D]

Target: Pgm5
Identifier: Q8BZF8
Protein name: Phosphoglucomutase-like protein 5